Organism: Labilibaculum antarcticum. Proteins placed by automatic annotation (unreviewed entries).

Sub-pathway: 2-amino-4-hydroxy-6-hydroxymethyl-7,8-dihydropteridine diphosphate from 7,8-dihydroneopterin triphosphate
Step 3 of 4: dihydroneopterin aldolase (EC 4.1.2.25). Genes: ALGA_1970 (A0A1Y1CIW2)
  7,8-dihydroneopterin = 6-hydroxymethyl-7,8-dihydropterin + glycolaldehyde [RHEA:10540]

Sub-pathway: 7,8-dihydrofolate from 2-amino-4-hydroxy-6-hydroxymethyl-7,8-dihydropteridine diphosphate and 4-aminobenzoate
Step 1 of 2: dihydropteroate synthase (EC 2.5.1.15). Genes: ALGA_0141 (A0A1Y1CDW2)
  (7,8-dihydropterin-6-yl)methyl diphosphate + 4-aminobenzoate = 7,8-dihydropteroate + diphosphate [RHEA:19949]

Sub-pathway: 5,6,7,8-tetrahydrofolate from 7,8-dihydrofolate
Step 1 of 1: dihydrofolate reductase (EC 1.5.1.3). Genes: ALGA_1330 (A0A1Y1CHA9)
  (6S)-5,6,7,8-tetrahydrofolate + NADP(+) = 7,8-dihydrofolate + NADPH + H(+) [RHEA:15009]

Not placed at a step:
Other members. Genes: ALGA_1430 (A0A1Y1CIG0), ALGA_3593 (A0A1Y1CNE4)

Pathway: tetrahydrofolate biosynthesis (cofactor biosynthesis) in Labilibaculum antarcticum.
